Heme O biosynthesis in Luteimonas terrae

Class: Porphyrin-containing compound metabolism. Proteins placed by automatic annotation (unreviewed entries).

Sub-pathway: heme O from protoheme
Step 1 of 1: heme o synthase (EC 2.5.1.141). Genes: cyoE (E2F49_10600, A0A4R5U8Z0)
  heme b + (2E,6E)-farnesyl diphosphate + H2O = Fe(II)-heme o + diphosphate [RHEA:28070]
